A KEGG organism pathway
Organism: Theropithecus gelada (gelada) (Eukaryotes > Animals > Mammals > Primates)
The steps and any description are KEGG's general ones. This genome's genes are matched to them by orthology.

[Genes]
- PTEN (112631315): phosphatidylinositol 3,4,5-trisphosphate 3-phosphatase and dual-specificity protein phosphatase PTEN isoform X1 [K01110; EC 3.1.3.16, 3.1.3.48, 3.1.3.67]
- CDKN1B (112634261): cyclin-dependent kinase inhibitor 1B isoform X1 [K06624]
- TIMP3 (112632754): metalloproteinase inhibitor 3 isoform X1 [K16866]
- KRAS (112634105): GTPase KRas isoform X1 [K07827]
- CDK6 (112620347): cyclin-dependent kinase 6 [K02091; EC 2.7.11.22]
- CDC25A (112618658): M-phase inducer phosphatase 1 isoform X1 [K06645; EC 3.1.3.48]
- CDC25B (112633719): M-phase inducer phosphatase 2 isoform X1 [K05866; EC 3.1.3.48]
- CDC25C (112625735): M-phase inducer phosphatase 3 isoform X1 [K05867; EC 3.1.3.48]
- HMGA2 (112635125): high mobility group protein HMGI-C isoform X1 [K09283]
- CCND1 (112605640): G1/S-specific cyclin-D1 isoform X1 [K04503]
- CCND2 (112634321): G1/S-specific cyclin-D2 [K10151]
- CCNE2 (112629797): G1/S-specific cyclin-E2 isoform X1 [K06626]
- CCNE1 (112612586): G1/S-specific cyclin-E1 isoform X1 [K06626]
- CRK (112609430): adapter molecule crk isoform X1 [K04438]
- CRKL (112632798): crk-like protein isoform X1 [K04438]
- HDAC4 (112636344): histone deacetylase 4 [K11406; EC 3.5.1.98]
- HDAC5 (112609417): histone deacetylase 5 isoform X1 [K11406; EC 3.5.1.98]
- FOXP1 (112618123): forkhead box protein P1 isoform X1 [K23582]
- PIM1 (112623408): serine/threonine-protein kinase pim-1 [K04702; EC 2.7.11.1]
- MET (112620574): hepatocyte growth factor receptor isoform X1 [K05099; EC 2.7.10.1]
- DNMT3A (112605006): DNA (cytosine-5)-methyltransferase 3A isoform X1 [K17398; EC 2.1.1.37]
- DNMT3B (112632847): DNA (cytosine-5)-methyltransferase 3B isoform X1 [K17399; EC 2.1.1.37]
- MCL1 (112613772): induced myeloid leukemia cell differentiation protein Mcl-1 isoform X1 [K02539]
- BCL2L2 (112628440): bcl-2-like protein 2 [K02163]
- EGFR (112620091): epidermal growth factor receptor isoform X1 [K04361; EC 2.7.10.1]
- VEGFA (112622794): vascular endothelial growth factor A isoform X1 [K05448]
- ZEB1 (112631278): zinc finger E-box-binding homeobox 1 isoform X1 [K09299]
- TGFB2 (112636300): transforming growth factor beta-2 isoform X1 [K13376]
- EZR (112622460): ezrin isoform X1 [K08007]
- PDCD4 (112632085): programmed cell death protein 4 isoform X1 [K16865]
- CREBBP (112614062): CREB-binding protein isoform X1 [K04498; EC 2.3.1.48]
- EP300 (112632825): histone acetyltransferase p300 isoform X1 [K04498; EC 2.3.1.48]
- TPM1 (112627642): tropomyosin alpha-1 chain isoform X1 [K10373]
- SPRY2 (112611151): protein sprouty homolog 2 [K17383]
- BCL2 (112611529): apoptosis regulator Bcl-2 isoform X1 [K02161]
- SERPINB5 (112611638): serpin B5 [K10139]
- ST14 (112607139): suppressor of tumorigenicity 14 protein [K08670; EC 3.4.21.109]
- CYP1B1 (112637014): cytochrome P450 1B1 isoform X1 [K07410; EC 1.14.14.1]
- MTOR (112623568): serine/threonine-protein kinase mTOR [K07203; EC 2.7.11.1]
- RPTOR (112609602): regulatory-associated protein of mTOR isoform X1 [K07204]
- CYP24A1 (112632353): 1,25-dihydroxyvitamin D(3) 24-hydroxylase, mitochondrial isoform X1 [K07436; EC 1.14.15.16]
- ERBB2 (112608971): receptor tyrosine-protein kinase erbB-2 [K05083; EC 2.7.10.1]
- ERBB3 (112634585): receptor tyrosine-protein kinase erbB-3 [K05084; EC 2.7.10.1]
- ABL1 (112607912): tyrosine-protein kinase ABL1 isoform X1 [K06619; EC 2.7.10.2]
- TP63 (112619228): tumor protein 63 isoform X1 [K10149]
- ZEB2 (112636126): zinc finger E-box-binding homeobox 2 isoform X1 [K23560]
- FSCN1 (112634457): fascin isoform X1 [K23551]
- RASSF1 (112619231): ras association domain-containing protein 1 isoform X1 [K09850]
- HOXD10 (112636191): homeobox protein Hox-D10 [K09295]
- DDIT4 (112631165): DNA damage-inducible transcript 4 protein [K08270]
- BMF (112627755): bcl-2-modifying factor isoform X1 [K17460]
- PAK4 (112612922): serine/threonine-protein kinase PAK 4 isoform X1 [K05734; EC 2.7.11.1]
- MMP9 (112632530): matrix metalloproteinase-9 [K01403; EC 3.4.24.35]
- SLC7A1 (112610746): high affinity cationic amino acid transporter 1 [K13863]
- CCNG1 (112625792): cyclin-G1 isoform X1 [K10145]
- HMOX1 (112633215): heme oxygenase 1 [K00510; EC 1.14.14.18]
- STMN1 (112630238): stathmin isoform X1 [K04381]
- STAT3 (112608953): signal transducer and activator of transcription 3 isoform X1 [K04692]
- MYC (112630275): myc proto-oncogene protein [K04377]
- 112622580: LOW QUALITY PROTEIN: caspase-3-like [K02187; EC 3.4.22.56]
- CASP3 (112625066): caspase-3 isoform X1 [K02187; EC 3.4.22.56]
- HRAS (112607359): GTPase HRas isoform X1 [K02833]
- NRAS (112619416): GTPase NRas isoform X1 [K07828]
- DNMT1 (112613572): DNA (cytosine-5)-methyltransferase 1 isoform X1 [K00558; EC 2.1.1.37]
- APC2 (112612730): adenomatous polyposis coli protein 2 [K02085]
- APC (112625954): adenomatous polyposis coli protein isoform X1 [K02085]
- IRS1 (112636552): insulin receptor substrate 1 [K16172]
- PIK3R3 (112614522): phosphatidylinositol 3-kinase regulatory subunit gamma isoform X1 [K02649]
- PIK3R1 (112625914): phosphatidylinositol 3-kinase regulatory subunit alpha isoform X1 [K02649]
- PIK3R2 (112612001): phosphatidylinositol 3-kinase regulatory subunit beta isoform X1 [K02649]
- MAPK7 (112609132): mitogen-activated protein kinase 7 isoform X1 [K04464; EC 2.7.11.24]
- PIK3CA (112618874): phosphatidylinositol 4,5-bisphosphate 3-kinase catalytic subunit alpha isoform [K00922; EC 2.7.1.153]
- PIK3CD (112634042): phosphatidylinositol 4,5-bisphosphate 3-kinase catalytic subunit delta isoform [K00922; EC 2.7.1.153]
- PIK3CB (112619294): phosphatidylinositol 4,5-bisphosphate 3-kinase catalytic subunit beta isoform [K00922; EC 2.7.1.153]
- HNRNPK (112608494): heterogeneous nuclear ribonucleoprotein K isoform X1 [K12886]
- RECK (112607859): reversion-inducing cysteine-rich protein with Kazal motifs [K17461]
- E2F3 (112623737): transcription factor E2F3 isoform X1 [K06620]
- IRS2 (112610905): insulin receptor substrate 2 [K07187]
- NOTCH1 (112607929): neurogenic locus notch homolog protein 1 [K02599]
- NOTCH2 (112618263): neurogenic locus notch homolog protein 2 isoform X1 [K20994]
- NOTCH3 (112612025): neurogenic locus notch homolog protein 3 [K20995]
- NOTCH4 (112622564): neurogenic locus notch homolog protein 4 [K20996]
- BMI1 (112631093): polycomb complex protein BMI-1 [K11459]
- MMP16 (112630111): matrix metalloproteinase-16 [K07996; EC 3.4.24.-]
- ATM (112606480): serine-protein kinase ATM isoform X1 [K04728; EC 2.7.11.1]
- SOCS1 (112614217): suppressor of cytokine signaling 1 [K04694]
- CD44 (112606160): CD44 antigen isoform X1 [K06256]
- DICER1 (112628686): endoribonuclease Dicer isoform X1 [K11592; EC 3.1.26.-]
- FZD3 (112630226): frizzled-3 [K02329]
- ITGA5 (112633971): integrin alpha-5 [K06484]
- RDX (112606121): radixin isoform X1 [K05762]
- 112622050: Ras homolog gene family, member A [K04513]
- RHOC (112608311): rho-related GTP-binding protein RhoC isoform X1 [K04513]
- RHOA (112618614): transforming protein RhoA isoform X1 [K04513]
- PLAU (112631372): urokinase-type plasminogen activator [K01348; EC 3.4.21.73]
- BAK1 (112622824): bcl-2 homologous antagonist/killer isoform X1 [K14021]
- ZFPM2 (112629952): zinc finger protein ZFPM2 isoform X1 [K17442]
- ITGB3 (112609798): integrin beta-3 isoform X1 [K06493]
- UBE2I (112614045): SUMO-conjugating enzyme UBC9 [K10577]
- SOX4 (112622296): transcription factor SOX-4 isoform X1 [K23581]
- TNN (112636246): tenascin-N [K06252]
- TNC (112607867): tenascin isoform X1 [K06252]
- TNXB (112622563): tenascin-X [K06252]
- TNR (112631430): tenascin-R isoform X1 [K06252]
- ABCB1 (112620648): multidrug resistance protein 1 [K05658; EC 7.6.2.2]
- ABCC1 (112614286): multidrug resistance-associated protein 1 [K05665; EC 7.6.2.3]
- BRCA1 (112610045): breast cancer type 1 susceptibility protein isoform X1 [K10605; EC 2.3.2.27]
- CDKN1A (112623750): cyclin-dependent kinase inhibitor 1 isoform X1 [K06625]
- EFNA1 (112624372): ephrin-A1 isoform X1 [K05462]
- EFNA4 (112610717): ephrin-A3 isoform X1 [K05462]
- EFNA2 (112611866): ephrin-A2 [K05462]
- EFNA5 (112626705): ephrin-A5 [K05462]
- EFNA4 (112612330): LOW QUALITY PROTEIN: ephrin-A4 [K05462]
- THBS1 (112628028): thrombospondin-1 isoform X1 [K16857]
- IGF2BP1 (112610224): insulin-like growth factor 2 mRNA-binding protein 1 isoform X1 [K17391]
- TRIM71 (112619209): E3 ubiquitin-protein ligase TRIM71 [K12035; EC 2.3.2.27]
- NFKB1 (112624752): nuclear factor NF-kappa-B p105 subunit isoform X1 [K02580]
- IKBKB (112629970): inhibitor of nuclear factor kappa-B kinase subunit beta isoform X1 [K07209; EC 2.7.11.10]
- PTGS2 (112611851): prostaglandin G/H synthase 2 [K11987; EC 1.14.99.1]
- MAPK3 (112614214): mitogen-activated protein kinase 3 isoform X1 [K04371; EC 2.7.11.24]
- MAPK1 (112632792): mitogen-activated protein kinase 1 isoform X1 [K04371; EC 2.7.11.24]
- PRKCA (112609643): protein kinase C alpha type [K02677; EC 2.7.11.13]
- PRKCB (112614190): protein kinase C beta type isoform X1 [K19662; EC 2.7.11.13]
- PRKCG (112613317): protein kinase C gamma type [K19663; EC 2.7.11.13]
- GRB2 (112608918): growth factor receptor-bound protein 2 isoform X1 [K04364]
- FGFR3 (112625207): fibroblast growth factor receptor 3 isoform X1 [K05094; EC 2.7.10.1]
- RPS6KA5 (112628450): ribosomal protein S6 kinase alpha-5 isoform X1 [K04445; EC 2.7.11.1]
- TP53 (112610199): cellular tumor antigen p53 isoform X1 [K04451]
- MDM2 (112634274): E3 ubiquitin-protein ligase Mdm2 isoform X1 [K06643; EC 2.3.2.27]
- MDM4 (112608959): protein Mdm4 isoform X1 [K10127]
- PDGFRA (112625154): platelet-derived growth factor receptor alpha isoform X1 [K04363; EC 2.7.10.1]
- PLCG1 (112632711): 1-phosphatidylinositol 4,5-bisphosphate phosphodiesterase gamma-1 [K01116; EC 3.1.4.11]
- PLCG2 (112614034): 1-phosphatidylinositol 4,5-bisphosphate phosphodiesterase gamma-2 [K05859; EC 3.1.4.11]
- RAF1 (112619721): RAF proto-oncogene serine/threonine-protein kinase isoform X1 [K04366; EC 2.7.11.1]
- MAP2K1 (112627624): dual specificity mitogen-activated protein kinase kinase 1 isoform X1 [K04368; EC 2.7.12.2]
- MAP2K2 (112612394): LOW QUALITY PROTEIN: dual specificity mitogen-activated protein kinase kinase 2 [K04369; EC 2.7.12.2]
- SOS2 (112628758): LOW QUALITY PROTEIN: son of sevenless homolog 2 [K03099]
- SOS1 (112604731): son of sevenless homolog 1 isoform X1 [K03099]
- SHC1 (112628791): SHC-transforming protein 1 isoform X1 [K06279]
- PDGFA (112620011): platelet-derived growth factor subunit A [K04359]
- SHC4 (112627393): SHC-transforming protein 4 [K17449]
- PDGFB (112633086): platelet-derived growth factor subunit B [K17386]
- PDGFRB (112626117): platelet-derived growth factor receptor beta isoform X1 [K05089; EC 2.7.10.1]
- CDKN2A (112607787): cyclin-dependent kinase inhibitor 2A [K06621]
- 112607790: cyclin-dependent kinase inhibitor 2A [K06621]
- E2F1 (112632890): transcription factor E2F1 [K17454]
- E2F2 (112629771): transcription factor E2F2 [K09389]
- BCL2L11 (112605166): bcl-2-like protein 11 [K16341]
- MARCKS (112622213): myristoylated alanine-rich C-kinase substrate isoform X1 [K12561]
- BMPR2 (112636031): bone morphogenetic protein receptor type-2 [K04671; EC 2.7.11.30]
- HDAC1 (112612633): histone deacetylase 1 [K06067; EC 3.5.1.98]
- HDAC2 (112622370): histone deacetylase 2 isoform X1 [K06067; EC 3.5.1.98]
- EZH2 (112620861): histone-lysine N-methyltransferase EZH2 isoform X1 [K11430; EC 2.1.1.356]
- GLS (112635951): glutaminase kidney isoform, mitochondrial isoform X1 [K01425; EC 3.5.1.2]
- GLS2 (112634835): glutaminase liver isoform, mitochondrial isoform X1 [K01425; EC 3.5.1.2]
- SIRT1 (112632129): NAD-dependent protein deacetylase sirtuin-1 isoform X1 [K11411; EC 2.3.1.286]
- WNT3 (112609646): proto-oncogene Wnt-3 [K00312]
- WNT3A (112616995): wingless-type MMTV integration site family, member 3 [K00312]
- 112617012: wingless-type MMTV integration site family, member 3 [K00312]
- CDCA5 (112606446): sororin isoform X1 [K17390]
- KIF23 (112627546): kinesin-like protein KIF23 isoform X1 [K17387]
- ROCK1 (112611421): rho-associated protein kinase 1 [K04514; EC 2.7.11.39]
- PRKCE (112604800): protein kinase C epsilon type [K18050; EC 2.7.11.13]
- SLC45A3 (112628038): solute carrier family 45 member 3 [K15379]
- VIM (112631254): vimentin [K07606]

This pathway is MicroRNAs in cancer - Theropithecus gelada (gelada).
KEGG pathway tge05206
Class: Human Diseases > Cancer: overview

MicroRNA (miRNA) is a cluster of small non-encoding RNA molecules of 21 - 23 nucleotides in length, which controls gene expression post-transcriptionally either via the degradation of target mRNAs or the inhibition of protein translation. Using high-throughput profiling, dysregulation of miRNAs has been widely observed in different stages of cancer. The upregulation (overexpression) of specific miRNAs could lead to the repression of tumor suppressor gene expression, and conversely the downregulation of specific miRNAs could result in an increase of oncogene expression; both these situations induce subsequent malignant effects on cell proliferation, differentiation, and apoptosis that lead to tumor growth and progress. The miRNA signatures of cancer observed in various studies differ significantly. These inconsistencies occur due to the differences in the study populations and methodologies used. This pathway map shows the summarized results from various studies in 9 cancers, each of which is presented in a review article.

[Related pathways]
- Colorectal cancer; Glioma; Prostate cancer; Bladder cancer; Small cell lung cancer; Non-small cell lung cancer
